Prephenate biosynthesis in Acinetobacter ursingii ANC 3649

Class: Metabolic intermediate biosynthesis. Proteins placed by automatic annotation (unreviewed entries).

Sub-pathway: prephenate from chorismate
Step 1 of 1: chorismate mutase (EC 5.4.99.5); prephenate dehydratase (EC 4.2.1.51). Genes: F942_02749 (N9DD55)
  chorismate = prephenate [RHEA:13897]
  prephenate + H(+) = 3-phenylpyruvate + CO2 + H2O [RHEA:21648]
